GMP biosynthesis in Deinococcus budaensis

Class: Purine metabolism. Proteins placed by automatic annotation (unreviewed entries).

Sub-pathway: GMP from XMP (L-Gln route)
Step 1 of 1: GMP synthase (glutamine-hydrolyzing) (EC 6.3.5.2). Genes: guaA (HNQ09_002542, A0A7W8GGV8)
  XMP + L-glutamine + ATP + H2O = GMP + L-glutamate + AMP + diphosphate + 2 H(+) [RHEA:11680]
